Organism: Actinidia chinensis
Source: MapMan bin assignment (PLAZA 5.0)

Monogalactosyldiacylglycerol lipase (2):
Actinidia25093, Actinidia35930

Cytosolic chaperone (1):
Actinidia25778

Organellar chaperone (2):
Actinidia01978, Actinidia01969

MapMan bin: External stimuli response > temperature > heat response
Identifier: 26.4.2
Parent bin: External stimuli response > temperature
Child terms with annotated genes: External stimuli response > temperature > heat response > monogalactosyldiacylglycerol lipase (HIL1) (2); External stimuli response > temperature > heat response > cytosolic chaperone (Hsp101) (1); External stimuli response > temperature > heat response > organellar chaperone (Clp-p/Clp-m) (2)
